One subsystem of AGORA2 Pseudomonas fluorescens UK4, a genome-scale metabolic model of Pseudomonas fluorescens UK4, version 2.01: 22 reactions and 19 genes.
Reactions are grouped by the subsystem they have in other AGORA2 strains.

- chorismate + L-glutamine → 4-amino-4-deoxychorismate + L-glutamate in the cytoplasm. 4-amino-4-deoxychorismate synthase (EC 2.6.1.85), encoded by Pseudomonas_fluorescens_UK4__.RAST.CDS.2927 or Pseudomonas_fluorescens_UK4__.RAST.CDS.2927 or Pseudomonas_fluorescens_UK4__.RAST.CDS.1735.
- 4-amino-4-deoxychorismate → 4-Aminobenzoate + H+ + Pyruvate in the cytoplasm. 4-aminobenzoate synthase (EC 4.1.3.38), encoded by Pseudomonas_fluorescens_UK4__.RAST.CDS.1822.
- 2-Amino-4-hydroxy-6-hydroxymethyl-7,8-dihydropteridine + 4-Aminobenzoate → Dihydropteroate + H2O in the cytoplasm. dihydropteroate synthase (EC 2.5.1.15), encoded by Pseudomonas_fluorescens_UK4__.RAST.CDS.4441.
- ATP + Dihydropteroate + L-glutamate → ADP + 7,8-Dihydrofolate + H+ + phosphate in the cytoplasm. dihydrofolate synthase (EC 6.3.2.12), encoded by Pseudomonas_fluorescens_UK4__.RAST.CDS.1506 and Pseudomonas_fluorescens_UK4__.RAST.CDS.1506.
- 7,8-Dihydrofolate + NADP+ ⇌ Folate + NADPH in the cytoplasm. dihydrofolate reductase (EC 1.5.1.3), encoded by Pseudomonas_fluorescens_UK4__.RAST.CDS.4587 or Pseudomonas_fluorescens_UK4__.RAST.CDS.3216.
- 7,8-Dihydrofolate + H+ + NADPH ⇌ NADP+ + 5,6,7,8-Tetrahydrofolate in the cytoplasm. Dihydrofolate Reductase (EC 1.5.1.3), encoded by Pseudomonas_fluorescens_UK4__.RAST.CDS.4587 or Pseudomonas_fluorescens_UK4__.RAST.CDS.3216.
- ATP + L-glutamate + 5,6,7,8-Tetrahydrofolate → ADP + H+ + phosphate + Tetrahydrofolyl-[Glu](2) in the cytoplasm. TetrahydrofolateL-glutamate gamma-ligase (ADP-forming) (EC 6.3.2.17), encoded by Pseudomonas_fluorescens_UK4__.RAST.CDS.1506 and Pseudomonas_fluorescens_UK4__.RAST.CDS.1506.
- 2-Amino-4-hydroxy-6-hydroxymethyl-7,8-dihydropteridine diphosphate + 4-Aminobenzoate → Dihydropteroate + Diphosphate in the cytoplasm. dihydropteroate synthase (EC 2.5.1.15), encoded by Pseudomonas_fluorescens_UK4__.RAST.CDS.4441.
- 10-Formyltetrahydrofolate + ATP + 4 L-glutamate → 10-formyltetrahydrofolate-[Glu](5) + ADP + 3 H2O + H+ + phosphate in the cytoplasm. Folylpolyglutamate Synthetase (10Fthf) (EC 6.3.2.17), encoded by Pseudomonas_fluorescens_UK4__.RAST.CDS.1506 and Pseudomonas_fluorescens_UK4__.RAST.CDS.1506.
- 7,8-dihydroneopterin 3-triphosphate(4-) + 3 H2O → Dihydroneopterin + 2 H+ + 3 phosphate in the cytoplasm. alkaline phosphatase (Dihydroneopterin) (EC 3.1.3.1), encoded by Pseudomonas_fluorescens_UK4__.RAST.CDS.177 or Pseudomonas_fluorescens_UK4__.RAST.CDS.109.
- Dihydroneopterin → 2-Amino-4-hydroxy-6-hydroxymethyl-7,8-dihydropteridine + glycolaldehyde in the cytoplasm. dihydroneopterin aldolase (EC 4.1.2.25), encoded by Pseudomonas_fluorescens_UK4__.RAST.CDS.2955.
- 2-Amino-4-hydroxy-6-hydroxymethyl-7,8-dihydropteridine + ATP → 2-Amino-4-hydroxy-6-hydroxymethyl-7,8-dihydropteridine diphosphate + AMP + H+ in the cytoplasm. 2-amino-4-hydroxy-6-hydroxymethyldihydropteridine diphosphokinase (EC 2.7.6.3), encoded by Pseudomonas_fluorescens_UK4__.RAST.CDS.4459 or Pseudomonas_fluorescens_UK4__.RAST.CDS.2954.
- meso-2,6-Diaminoheptanedioate + H2O + NADP+ ⇌ H+ + L-2-Amino-6-oxopimelate + NADPH + Ammonium in the cytoplasm. Meso-diaminopimelate D-dehydrogenase (EC 1.4.1.16), no gene assigned.
- 5-formyltetrahydrofolate(2-) + ATP → ADP + 5,10-Methenyltetrahydrofolate + phosphate in the cytoplasm. 5-Formethyltetrahydrofolate Cyclo-Ligase (EC 6.3.3.2), encoded by Pseudomonas_fluorescens_UK4__.RAST.CDS.3293.
- H2O + 5,10-Methenyltetrahydrofolate ⇌ 10-Formyltetrahydrofolate + H+ in the cytoplasm. Methenyltetrahydrofolate Cyclohydrolase (EC 3.5.4.9), encoded by Pseudomonas_fluorescens_UK4__.RAST.CDS.1240 and Pseudomonas_fluorescens_UK4__.RAST.CDS.1240.
- 10-Formyltetrahydrofolate + H2O → Formate + H+ + 5,6,7,8-Tetrahydrofolate in the cytoplasm. formyltetrahydrofolate deformylase (EC 3.5.1.10), encoded by Pseudomonas_fluorescens_UK4__.RAST.CDS.3066 or Pseudomonas_fluorescens_UK4__.RAST.CDS.2148.
- 5,10-Methylenetetrahydrofolate + NADP+ ⇌ 5,10-Methenyltetrahydrofolate + NADPH in the cytoplasm. Methylenetetrahydrofolate Dehydrogenase (NADP) (EC 1.5.1.5), encoded by Pseudomonas_fluorescens_UK4__.RAST.CDS.1240 and Pseudomonas_fluorescens_UK4__.RAST.CDS.1240.
- 5-Methyltetrahydrofolate + NADP+ ⇌ 2 H+ + 5,10-Methylenetetrahydrofolate + NADPH in the cytoplasm. methylenetetrahydrofolate reductase NADPH2 (EC 1.5.1.20), encoded by Pseudomonas_fluorescens_UK4__.RAST.CDS.3136.
- GTP + H2O → Formamidopyrimidine nucleoside triphosphate in the cytoplasm. GTP 7, 8-8, 9-Dihydrolase (EC 3.5.4.16), encoded by Pseudomonas_fluorescens_UK4__.RAST.CDS.5355 or Pseudomonas_fluorescens_UK4__.RAST.CDS.3474.
- Formamidopyrimidine nucleoside triphosphate + H2O → 2,5-Diaminopyrimidine nucleoside triphosphate + Formate + H+ in the cytoplasm. Formamidopyrimidine Nucleoside Triphosphate 7, 8-8, 9-Dihydrolase (EC 3.5.4.16), encoded by Pseudomonas_fluorescens_UK4__.RAST.CDS.5355 or Pseudomonas_fluorescens_UK4__.RAST.CDS.3474.
- 2,5-Diaminopyrimidine nucleoside triphosphate → 2,5-Diamino-6-(5-triphosphoryl-3,4-trihydroxy-2-oxopentyl)- amino-4-oxopyrimidine in the cytoplasm. GTP 7, 8-8, 9-Dihydrolase (EC 3.5.4.16), encoded by Pseudomonas_fluorescens_UK4__.RAST.CDS.5355 or Pseudomonas_fluorescens_UK4__.RAST.CDS.3474.
- 7,8-dihydroneopterin 3-triphosphate(4-) + H2O → 2,5-Diamino-6-(5-triphosphoryl-3,4-trihydroxy-2-oxopentyl)- amino-4-oxopyrimidine in the cytoplasm. 2-Amino-4-Hydroxy-6- (Erythro-1, 2, 3-Trihydroxypropyl) Dihydropteridine Triphosphate 7, 8-8, 9-Dihydrolase (EC 3.5.4.16), encoded by Pseudomonas_fluorescens_UK4__.RAST.CDS.5355 or Pseudomonas_fluorescens_UK4__.RAST.CDS.3474.

Subsystem: Folate metabolism